tRNA modification in Anaerolinea thermophila UNI-1

Genome GCF_000199675.1 (Chloroflexota); 25 of 67 orthologous groups present.

- MiaA, tRNA A37 N6-isopentenylltransferase MiaA (COG0324; EC 2.5.1.75): ANT_RS10460 (WP_013560487.1, 323 aa)
- MiaB, tRNA A37 methylthiotransferase MiaB (COG0621; EC 2.8.4.3): ANT_RS01925 (WP_013558816.1, 444 aa), ANT_RS08125 (WP_172634596.1, 425 aa), ANT_RS14860 (WP_013561350.1, 438 aa)
- TsaB, tRNA A37 threonylcarbamoyladenosine modification protein TsaB (COG1214): ANT_RS15785 (WP_013561530.1, 224 aa)
- TsaC, tRNA A37 threonylcarbamoyladenosine synthetase subunit TsaC/SUA5/YrdC (COG0009; EC 2.7.7.87): ANT_RS12515 (WP_197534064.1, 356 aa)
- TsaD, tRNA A37 threonylcarbamoyltransferase TsaD (COG0533; EC 2.3.1.234): ANT_RS06025 (WP_013559623.1, 347 aa)
- TsaE, tRNA A37 threonylcarbamoyladenosine biosynthesis protein TsaE (COG0802): ANT_RS15790 (WP_041455804.1, 164 aa)
- Trm11, tRNA G10 N-methylase Trm11 (COG1041; EC 2.1.1.214): ANT_RS14390 (WP_041455075.1, 460 aa)
- TrmD, tRNA G37 N-methylase TrmD (COG0336; EC 2.1.1.228): ANT_RS13990 (WP_013561179.1, 248 aa)
- MnmA, tRNA U34 2-thiouridine synthase MnmA/TrmU, contains the PP-loop ATPase domain (COG0482; EC 2.8.1.13): ANT_RS07380 (WP_013559884.1, 361 aa)
- PcnB, tRNA nucleotidyltransferase/poly(A) polymerase (COG0617; EC 2.7.7.72): ANT_RS05300 (WP_013559486.1, 892 aa), ANT_RS07100 (WP_013559828.1, 509 aa)
- QueA, S-adenosylmethionine:tRNA-ribosyltransferase-isomerase (queuine synthetase) (COG0809; EC 2.4.99.17): ANT_RS09940 (WP_013560385.1, 339 aa)
- QueE, 7-carboxy-7-deazaguanine synthase NrdG/QueE (COG0602; EC:4.3.99.3): ANT_RS08275 (WP_013560056.1, 190 aa), ANT_RS17055 (WP_013560314.1, 207 aa)
- QueG, Epoxyqueuosine reductase QueG (queuosine biosynthesis) (COG1600; EC 1.17.99.6): ANT_RS11510 (WP_013560698.1, 376 aa)
- Gcd14, tRNA A58 N-methylase Trm61 (COG2519; EC 2.1.1.220): ANT_RS07395 (WP_013559887.1, 296 aa)
- SpoU, tRNA G18 (ribose-2'-O)-methylase SpoU (COG0566; EC 2.1.1.34): ANT_RS06885 (WP_013559787.1, 271 aa), ANT_RS07425 (WP_049784845.1, 220 aa), ANT_RS13185 (WP_013561026.1, 265 aa), ANT_RS15240 (WP_013561422.1, 250 aa)
- RluF, tRNA(Tyr)-35 pseudouridylate synthase RluF (COG1187): ANT_RS05865 (WP_013559593.1, 245 aa), ANT_RS17885 (WP_013560621.1, 239 aa)
- Tgt, Queuine/archaeosine tRNA-ribosyltransferase (COG0343; EC 2.4.2.29): ANT_RS06550 (WP_049784836.1, 184 aa), ANT_RS06560 (WP_049784837.1, 211 aa)
- TilS, tRNA(Ile)-lysidine synthase TilS/MesJ or tRNA-C32 2-thiocytidine synthase TtcA (COG0037; EC 6.3.4.19;EC 2.8.1.-): ANT_RS04460 (WP_013559317.1, 476 aa)
- TrmA, tRNA/tmRNA/rRNA uracil-C5-methylase, TrmA/RlmC/RlmD family (COG2265; EC 2.1.1.35;EC 2.1.1.189;EC 2.1.1.190): ANT_RS12365 (WP_013560863.1, 409 aa)
- TrmFO, Folate-dependent tRNA-U54 methylase TrmFO/GidA (COG1206; EC 2.1.1.74): ANT_RS08485 (WP_269447656.1, 459 aa)
- CmoM, tRNA-U34 5-carboxymethoxyuridine methylase CmoM (COG2227; EC:2.1.1.-): ANT_RS03660 (WP_013559158.1, 292 aa), ANT_RS14600 (WP_013561299.1, 1014 aa), ANT_RS15860 (WP_013558490.1, 255 aa)
- TapT, tRNA-U47 aminocarboxypropyltransferase TapT (COG1187; EC:2.5.1.25): ANT_RS05865 (WP_013559593.1, 245 aa), ANT_RS17885 (WP_013560621.1, 239 aa)
- TrmO, tRNA (Thr-GGU) A37 N6-methylase (COG1720; EC 2.1.1.-): ANT_RS13305 (WP_013561047.1, 147 aa)
- TruA, tRNA-U38,U39,U40 pseudouridine synthase TruA (COG0101; EC 5.4.99.12): ANT_RS05155 (WP_013559458.1, 259 aa)
- TruB, tRNA-U55 pseudouridine synthase TruB (COG0130; EC 5.4.99.25): ANT_RS01105 (WP_013558654.1, 307 aa)
Not found in this genome: DusA (COG0042), MiaE (COG4445), TcdA (COG1179), Bud32 (COG3642), Pcc1 (COG2892), TrmB (COG0220), MnmC (COG4121), MnmE (COG0486), MnmG (COG0445), QueC (COG0603), QueD (COG0720), QueFC (COG0780), CCA1 (COG1746), Cgi121 (COG1617), Pus10 (COG1258), SEN2 (COG1676), SelU (COG2603), TadA (COG0590), Tan1 (COG1818), Thg1 (COG4021), TiaS (COG1571), TmcA (COG1444), TmcAL (COG1323), Trl1 (COG5324), Trm4 (COG0144), Trm5 (COG2520), Trm7 (COG0293), TrmJ (COG0565), Dcm (COG0270), CmoB (COG0500), TrmK (COG2384), TrmL (COG0219), TrmN6 (COG4123), TrmR (COG4122), TrmY (COG1901), Trm1 (COG1867), Trm10 (COG2419), Trm14 (COG0116), TruD (COG0585), Tyw1 (COG0731), Tyw3 (COG1590),  (COG2117)
